A KEGG organism pathway
Organism: Chondrinema litorale (Prokaryotes > Bacteria > Bacteroidota > Chondrinema)
Projected from a reference pathway through KEGG orthologs, so not all of it need apply to this organism.

Reaction sequence 1
Step 1: L-Ornithine <=> L-Glutamate 5-semialdehyde. L-Ornithine + 2-Oxoglutarate <=> L-Glutamate 5-semialdehyde + L-Glutamate (R00667, EC 2.6.1.13). Catalysed by ornithine--oxo-acid transaminase: rocD (OQ292_13150).
Step 2: L-Glutamate 5-semialdehyde <=> (S)-1-Pyrroline-5-carboxylate. L-Glutamate 5-semialdehyde <=> (S)-1-Pyrroline-5-carboxylate + H2O (R03314). Non-enzymatic.
Step 3: (S)-1-Pyrroline-5-carboxylate <=> L-Proline. L-Proline + NAD+ <=> (S)-1-Pyrroline-5-carboxylate + NADH + H+ (R01248, EC 1.5.1.2). Catalysed by pyrroline-5-carboxylate reductase: proC (OQ292_11580). Alternatively: L-Proline + NADP+ <=> (S)-1-Pyrroline-5-carboxylate + NADPH + H+ (R01251, EC 1.5.1.2). Catalysed by pyrroline-5-carboxylate reductase: proC.
Step 4: L-Proline => (S)-1-Pyrroline-5-carboxylate. L-Proline + Quinone <=> (S)-1-Pyrroline-5-carboxylate + Hydroquinone (R01253, EC 1.5.5.2). Catalysed by proline dehydrogenase: OQ292_14715.

Reaction sequence 2
Step 1: L-Glutamate => L-Glutamyl 5-phosphate. ATP + L-Glutamate <=> ADP + L-Glutamyl 5-phosphate (R00239, EC 2.7.2.11). Catalysed by glutamate 5-kinase: proB (OQ292_02665).
Step 2: L-Glutamyl 5-phosphate => L-Glutamate 5-semialdehyde. L-Glutamate 5-semialdehyde + Orthophosphate + NADP+ <=> L-Glutamyl 5-phosphate + NADPH + H+ (R03313, EC 1.2.1.41). Catalysed by glutamate-5-semialdehyde dehydrogenase: OQ292_02670.
Step 3: L-Glutamate 5-semialdehyde <=> (S)-1-Pyrroline-5-carboxylate. L-Glutamate 5-semialdehyde <=> (S)-1-Pyrroline-5-carboxylate + H2O (R03314). Non-enzymatic.
Step 4: (S)-1-Pyrroline-5-carboxylate <=> L-Proline. Reaction R01251 (proC), as in step 3 of reaction sequence 1.

Reaction sequence 3 (genes listed for only part of it)
Step 1: L-Arginine => Agmatine. L-Arginine <=> Agmatine + CO2 (R00566, EC 4.1.1.19). Catalysed by arginine decarboxylase: OQ292_19765.
Step 2: Agmatine => Putrescine. Agmatine + H2O <=> Putrescine + Urea (R01157, EC 3.5.3.11). Catalysed by agmatinase: OQ292_21335.
Step 3: New starting compound: S-Adenosyl-L-methionine => S-Adenosylmethioninamine. Reaction R00178. No gene is listed for this step.
Step 4: S-Adenosylmethioninamine + Putrescine => Spermidine. S-Adenosylmethioninamine + Putrescine <=> 5'-Methylthioadenosine + Spermidine (R01920, EC 2.5.1.16). Catalysed by spermidine synthase: OQ292_11675, OQ292_13780, speD (OQ292_14360).

Further reactions
  N-Succinyl-L-glutamate => L-Glutamate. N-Succinyl-L-glutamate + H2O <=> L-Glutamate + Succinate (R00411, EC 3.5.1.96). Catalysed by succinylglutamate desuccinylase: OQ292_04435.
  N4-Acetylaminobutanal => 4-Acetamidobutanoate. N4-Acetylaminobutanal + NAD+ + H2O <=> 4-Acetamidobutanoate + NADH + H+ (R05050, EC 1.2.1.3). Catalysed by aldehyde dehydrogenase (NAD+): OQ292_06995.
  L-Glutamate 5-semialdehyde => L-Glutamate. L-Glutamate 5-semialdehyde + NADP+ + H2O <=> L-Glutamate + NADPH + H+ (R13148, EC 1.2.1.88). Catalysed by 1-pyrroline-5-carboxylate dehydrogenase: pruA (OQ292_07520).
  4-Guanidinobutanamide => 4-Guanidinobutanoate. 4-Guanidinobutanamide + H2O <=> 4-Guanidinobutanoate + Ammonia (R03180, EC 3.5.1.4). Catalysed by amidase: OQ292_22315, OQ292_38805.
  Agmatine => N-Carbamoylputrescine. Agmatine + H2O <=> N-Carbamoylputrescine + Ammonia (R01416, EC 3.5.3.12). Catalysed by agmatine deiminase: OQ292_09195.
  N-Carbamoylputrescine => Putrescine. N-Carbamoylputrescine + H2O <=> Putrescine + CO2 + Ammonia (R01152, EC 3.5.1.53). Catalysed by N-carbamoylputrescine amidase: OQ292_03795.
  4-Aminobutyraldehyde => 4-Aminobutanoate. 4-Aminobutyraldehyde + NADP+ + H2O <=> 4-Aminobutanoate + NADPH + H+ (R01986, EC 1.2.1.3). Catalysed by aldehyde dehydrogenase (NAD+): OQ292_06995.
  4-Aminobutyraldehyde => 4-Aminobutanoate. 4-Aminobutyraldehyde + NAD+ + H2O <=> 4-Aminobutanoate + NADH + H+ (R02549, EC 1.2.1.3). Catalysed by aldehyde dehydrogenase (NAD+): OQ292_06995.
  Agmatine => N1-[(S)-3-amino-3-carboxypropyl]agmatine. N1-[(S)-3-amino-3-carboxypropyl]agmatine + NADP+ + H2O <=> Agmatine + L-Aspartate 4-semialdehyde + NADPH + H+ (R13291, EC 1.5.1.55). Catalysed by carboxyaminopropylagmatine dehydrogenase: OQ292_16340.
  N1-[(S)-3-amino-3-carboxypropyl]agmatine => N1-(3-Aminopropyl)agmatine. N1-[(S)-3-amino-3-carboxypropyl]agmatine <=> N1-(3-Aminopropyl)agmatine + CO2 (R13284, EC 4.1.1.127). Catalysed by carboxyaminopropylagmatine decarboxylase: nspC (OQ292_03595).
  Creatinine <=> Creatine. Creatinine + H2O <=> Creatine (R01884, EC 3.5.2.10). Catalysed by creatinine amidohydrolase: OQ292_18560.
  L-Glutamate 5-semialdehyde => L-Glutamate. L-Glutamate 5-semialdehyde + NAD+ + H2O <=> L-Glutamate + NADH + H+ (R00245, EC 1.2.1.88). Catalysed by 1-pyrroline-5-carboxylate dehydrogenase: pruA.
  (S)-1-Pyrroline-5-carboxylate => L-Glutamate. (S)-1-Pyrroline-5-carboxylate + NAD+ + 2 H2O <=> L-Glutamate + NADH + H+ (R00707, EC 1.2.1.88). Catalysed by 1-pyrroline-5-carboxylate dehydrogenase: pruA.
  L-1-Pyrroline-3-hydroxy-5-carboxylate => Hydroxyproline. Hydroxyproline + NAD+ <=> L-1-Pyrroline-3-hydroxy-5-carboxylate + NADH + H+ (R03291, EC 1.5.1.2). Catalysed by pyrroline-5-carboxylate reductase: proC.
  L-1-Pyrroline-3-hydroxy-5-carboxylate => Hydroxyproline. Hydroxyproline + NADP+ <=> L-1-Pyrroline-3-hydroxy-5-carboxylate + NADPH + H+ (R03293, EC 1.5.1.2). Catalysed by pyrroline-5-carboxylate reductase: proC.
  L-4-Hydroxyglutamate semialdehyde => L-erythro-4-Hydroxyglutamate. L-erythro-4-Hydroxyglutamate + NADH + H+ <=> L-4-Hydroxyglutamate semialdehyde + NAD+ + H2O (R05051, EC 1.2.1.88). Catalysed by 1-pyrroline-5-carboxylate dehydrogenase: pruA.
  L-erythro-4-Hydroxyglutamate => (4R)-4-Hydroxy-2-oxoglutarate. L-erythro-4-Hydroxyglutamate + 2-Oxoglutarate <=> (4R)-4-Hydroxy-2-oxoglutarate + L-Glutamate (R05052, EC 2.6.1.1). Catalysed by aspartate aminotransferase: OQ292_18300.
  L-1-Pyrroline-3-hydroxy-5-carboxylate => L-erythro-4-Hydroxyglutamate. L-1-Pyrroline-3-hydroxy-5-carboxylate + NAD+ + 2 H2O <=> L-erythro-4-Hydroxyglutamate + NADH + H+ (R04444, EC 1.2.1.88). Catalysed by 1-pyrroline-5-carboxylate dehydrogenase: pruA.
  L-1-Pyrroline-3-hydroxy-5-carboxylate => L-erythro-4-Hydroxyglutamate. L-1-Pyrroline-3-hydroxy-5-carboxylate + NADP+ + 2 H2O <=> L-erythro-4-Hydroxyglutamate + NADPH + H+ (R04445, EC 1.2.1.88). Catalysed by 1-pyrroline-5-carboxylate dehydrogenase: pruA.
  Peptide => L-Proline. Peptide + H2O <=> L-Proline + Peptide (R00135, EC 3.4.11.5). Catalysed by proline iminopeptidase: OQ292_37820.

Compounds on the reference map, across all species
Peptide; S-Adenosyl-L-methionine; Pyruvate; L-Glutamate; Glyoxylate; L-Arginine; L-Ornithine; Urea; Putrescine; L-Proline; Agmatine; Sarcosine; p-Coumaroyl-CoA; Creatine; Spermidine; 4-Aminobutanoate; Feruloyl-CoA; 5-Aminopentanoate; N-Carbamoylputrescine; L-Aspartate 4-semialdehyde; Nitric oxide; 4-Aminobutyraldehyde; Guanidinoacetate; Spermine; D-Proline; Creatinine; Homocarnosine; 1,3-Diaminopropane; 4-Guanidinobutanoate; N-Carbamoylsarcosine; 5-Amino-2-oxopentanoic acid; S-Adenosylmethioninamine; Hydroxyproline; L-Glutamate 5-semialdehyde; N-Acetyl-L-glutamate 5-semialdehyde; Nopaline; Phosphocreatine; N-Methylhydantoin; 4-Guanidinobutanal; N-Acetylputrescine; 4-Acetamidobutanoate; 4-Guanidinobutanamide; Phosphoguanidinoacetate; L-Glutamyl 5-phosphate; N2-Succinyl-L-arginine; Norspermidine; N2-Succinyl-L-ornithine; 1-Pyrroline-2-carboxylate; 5-Guanidino-2-oxopentanoate; (S)-1-Pyrroline-5-carboxylate; Octopine; L-1-Pyrroline-3-hydroxy-5-carboxylate; trans-3-Hydroxy-L-proline; N-Succinyl-L-glutamate; N-Succinyl-L-glutamate 5-semialdehyde; N(omega)-Hydroxyarginine; N4-Acetylaminobutanal; L-4-Hydroxyglutamate semialdehyde; L-Arginine phosphate; (4R)-4-Hydroxy-2-oxoglutarate; L-erythro-4-Hydroxyglutamate; Feruloylputrescine; gamma-L-Glutamylputrescine; gamma-Glutamyl-gamma-aminobutyraldehyde; 4-(L-gamma-Glutamylamino)butanoate; Carboxyspermidine; Carboxynorspermidine; p-Coumaroylputrescine; cis-3-Hydroxy-L-proline

Name of this pathway: Arginine and proline metabolism - Chondrinema litorale
KEGG pathway clit00330
Class: Metabolism > Amino acid metabolism

Modules complete in this genome
  Proline biosynthesis, glutamate => proline (M00015)
  Proline degradation, proline => glutamate (M00970)
  Proline metabolism (M00972)

Related pathways
  Citrate cycle (TCA cycle); Arginine biosynthesis; Alanine, aspartate and glutamate metabolism; Glycine, serine and threonine metabolism; Cysteine and methionine metabolism; Lysine degradation; beta-Alanine metabolism; D-Amino acid metabolism; Glutathione metabolism; Glyoxylate and dicarboxylate metabolism; Butanoate metabolism; Pantothenate and CoA biosynthesis
